Pyruvate metabolism in Lodderomyces elongisporus (strain ATCC 11503 / CBS 2605 / JCM 1781 / NBRC 1676 / NRRL YB-4239)
Subsystem of Path2Models BMID000000140951, a genome-scale metabolic model of Lodderomyces elongisporus (strain ATCC 11503 / CBS 2605 / JCM 1781 / NBRC 1676 / NRRL YB-4239). It holds 36 reactions and 47 genes.
The model assigns no subsystems; reactions are grouped by the KEGG pathway of their KEGG reaction, so a group may be only a fragment of its pathway. Arrows are two-way because the pipeline did not curate directions.

reaction | equation | compartment | EC | gene rule | PMID
Acetaldehyde:NADP+ oxidoreductase | H2O + NADP(+) + acetaldehyde <=> 2 H(+) + acetate + NADPH | intracellular | 1.2.1.3, 1.2.1.4, 1.2.1.5 | LELG_03249 or LELG_01092 or LELG_01093 or LELG_01444 or LELG_05045 | -
Acetaldehyde:NAD+ oxidoreductase | H2O + acetaldehyde + NAD(+) <=> 2 H(+) + NADH(2-) + acetate | intracellular | 1.17.1.4, 1.2.1.18, 1.2.1.19, 1.2.1.21, 1.2.1.22, 1.2.1.24, 1.2.1.28, 1.2.1.3, 1.2.1.31, 1.2.1.32, 1.2.1.36, 1.2.1.39, 1.2.1.41, 1.2.1.46, 1.2.1.47, 1.2.1.48, 1.2.1.5, 1.2.1.69, 1.2.1.8, 1.5.1.12 | LELG_01092 or LELG_01093 or LELG_01444 or LELG_05045 or LELG_03249 | -
Acetyl-CoA hydrolase | H2O + acetyl-CoA(4-) <=> H(+) + CoA + acetate | intracellular | 3.1.2.1 | LELG_03976 | -
ATP:acetate adenylyltransferase | H(+) + acetate + ATP <=> diphosphate(3-) + acetyl AMP | intracellular | 6.2.1.1 | LELG_01667 or LELG_02490 | -
acetyl adenylate:CoA acetyltransferase | H(+) + AMP + acetyl-CoA(4-) <=> CoA + acetyl AMP | intracellular | 6.2.1.1 | LELG_01667 or LELG_02490 | -
Acetate:CoA ligase (ADP-forming) | CoA + acetate + ATP <=> acetyl-CoA(4-) + ADP + phosphate | intracellular | 6.2.1.13 | LELG_01667 or LELG_02490 | -
acetyl-CoA:enzyme N6-(dihydrolipoyl)lysine S-acetyltransferase | dihydrolipoylprotein + acetyl-CoA(4-) <=> CoA + [Dihydrolipoyllysine-residue acetyltransferase] S-acetyldihydrolipoyllysine | intracellular | 2.3.1.12 | LELG_05020 or LELG_02823 or LELG_03156 or LELG_04443 or LELG_05646 or LELG_05713 | -
R03270 | H(+) + [Dihydrolipoyllysine-residue acetyltransferase] S-acetyldihydrolipoyllysine + Thiamine diphosphate <=> 2-Hydroxyethyl-ThPP + Enzyme N6-(lipoyl)lysine | intracellular | 1.2.4.1 | LELG_04443 or LELG_05646 or LELG_02823 or LELG_03156 or LELG_05020 or LELG_05713 | -
pyruvate:thiamin diphosphate acetaldehydetransferase (decarboxylating) | H(+) + H(+) + pyruvate + Thiamine diphosphate <=> CO(2) + 2-Hydroxyethyl-ThPP | intracellular | 1.2.4.1, 2.2.1.6, 4.1.1.1 | LELG_02823 or LELG_05713 or LELG_04443 or LELG_05646 or LELG_02488 or LELG_04231 or LELG_03156 or LELG_05020 | -
ATP:oxaloacetate carboxy-lyase (transphosphorylating;phosphoenolpyruvate-forming) | CO(2) + ADP + phosphoenolpyruvate <=> ATP + oxaloacetate | intracellular | 4.1.1.49 | LELG_00055 | -
(S)-malate:NAD+ oxidoreductase | H(+) + NADH(2-) + oxaloacetate <=> NAD(+) + (S)-malate | intracellular | 1.1.1.299, 1.1.1.37, 1.1.1.38 | LELG_00466 or LELG_02620 or LELG_04196 | -
(S)-malate hydro-lyase (fumarate-forming) | H2O + fumarate(2-) <=> (S)-malate | intracellular | 4.2.1.2 | LELG_02975 or LELG_03124 | -
(S)-malate:NAD+ oxidoreductase (decarboxylating) | NAD(+) + (S)-malate <=> NADH(2-) + CO(2) + pyruvate | intracellular | 1.1.1.38, 1.1.1.39, 1.1.1.40, 4.1.1.3 | LELG_04771 | -
pyruvate:ferredoxin 2-oxidoreductase (CoA-acetylating) | H(+) + CO(2) + reduced ferredoxin + acetyl-CoA(4-) <=> CoA + oxidized ferredoxin + pyruvate | intracellular | 1.2.7.-, 1.2.7.1 | LELG_03156 or LELG_04443 or LELG_05020 or LELG_05646 | -
ATP:pyruvate 2-O-phosphotransferase | pyruvate + ATP <=> H(+) + ADP + phosphoenolpyruvate | intracellular | 2.7.1.40 | LELG_00780 or LELG_04127 | -
NTP:pyruvate O2-phosphotransferase | pyruvate + ribonucleoside triphosphate <=> ribonucleoside diphosphate + phosphoenolpyruvate | intracellular | 2.7.1.40 | LELG_00780 | -
phosphate:oxaloacetate carboxy-lyase (adding phosphate;phosphoenolpyruvate-forming) | H(+) + oxaloacetate + phosphate <=> CO(2) + H2O + phosphoenolpyruvate | intracellular | 4.1.1.31 | LELG_00055 | -
GTP:oxaloacetate carboxy-lyase (adding GTP;phosphoenolpyruvate-forming) | H(+) + oxaloacetate + GTP <=> CO(2) + GDP(2-) + phosphoenolpyruvate | intracellular | 4.1.1.32 | LELG_00055 | -
ITP:oxaloacetate carboxy-lyase (adding ITP; phosphoenolpyruvate-forming) | H(+) + CO(2) + phosphoenolpyruvate + IDP <=> ITP(3-) + oxaloacetate | intracellular | 4.1.1.32, 4.1.1.49 | LELG_00055 | -
Pyruvate:carbon-dioxide ligase (ADP-forming) | pyruvate + ATP + bicarbonate <=> H(+) + oxaloacetate + ADP + phosphate | intracellular | 6.4.1.1 | LELG_04434 | -
(S)-Lactate:oxaloacetate oxidoreductase | pyruvate + (S)-malate <=> (S)-lactate + oxaloacetate | intracellular | 1.1.99.7 | LELG_03556 | -
(S)-Lactate:ferricytochrome-c 2-oxidoreductase | 2 H(+) + pyruvate + 2 ferrocytochrome c <=> (S)-lactate + 2 ferricytochrome c | intracellular | 1.1.2.3 | LELG_03556 | -
(R)-Lactate:ferricytochrome-c 2-oxidoreductase | 2 H(+) + pyruvate + 2 ferrocytochrome c <=> 2 ferricytochrome c + (R)-lactate | intracellular | 1.1.2.4 | LELG_01095 or LELG_01493 or LELG_02932 | -
(R)-S-Lactoylglutathione hydrolase | H(+) + (R)-lactate + glutathione <=> (R)-S-lactoylglutathionate(1-) + H2O | intracellular | 3.1.2.6 | LELG_02396 | -
(R)-S-Lactoylglutathione methylglyoxal-lyase (isomerizing) | methylglyoxal + glutathione <=> (R)-S-lactoylglutathionate(1-) | intracellular | 4.4.1.5 | LELG_01475 | -
(S)-Lactate:NAD+ oxidoreductase | H(+) + NADH(2-) + pyruvate <=> (S)-lactate + NAD(+) | intracellular | 1.1.1.27 | LELG_03556 | -
enzyme N6-(dihydrolipoyl)lysine:NAD+ oxidoreductase | H(+) + NADH(2-) + Enzyme N6-(lipoyl)lysine <=> dihydrolipoylprotein + NAD(+) | intracellular | 1.8.1.4 | LELG_03156 or LELG_02067 or LELG_03296 or LELG_02823 or LELG_04443 or LELG_05020 or LELG_05646 or LELG_05713 | -
oxaloacetate carboxy-lyase (pyruvate-forming) | H(+) + oxaloacetate <=> CO(2) + pyruvate | intracellular | 1.1.1.38, 1.1.1.40, 4.1.1.-, 4.1.1.3 | LELG_04434 | -
Acetyl-CoA:formate C-acetyltransferase | CoA + pyruvate <=> acetyl-CoA(4-) + formate | intracellular | 1.97.1.4, 2.3.1.54 | LELG_03156 or LELG_04443 or LELG_05020 or LELG_05646 | -
Acetyl-CoA:acetyl-CoA C-acetyltransferase | CoA + acetoacetyl-CoA(4-) <=> 2 acetyl-CoA(4-) | intracellular | 2.3.1.16, 2.3.1.9 | LELG_01039 | -
acetyl-CoA:3-methyl-2-oxobutanoate C-acetyltransferase (thioester-hydrolysing, carboxymethyl-forming) | H2O + acetyl-CoA(4-) + 3-methyl-2-oxobutanoate <=> H(+) + CoA + (2S)-2-isopropylmalate(2-) | intracellular | 2.3.3.13, 4.1.3.12 | LELG_01458 or LELG_02424 | -
acetyl-CoA:2-oxoglutarate C-acetyltransferase (thioester-hydrolysing, carboxymethyl forming) | H2O + 2-oxoglutarate + acetyl-CoA(4-) <=> H(+) + (2R)-homocitrate + CoA | intracellular | 2.3.3.14, 4.1.3.21 | LELG_01048 or LELG_01805 | -
acetyl-CoA:glyoxylate C-acetyltransferase (thioester-hydrolysing, carboxymethyl-forming) | H2O + acetyl-CoA(4-) + glyoxylate <=> H(+) + CoA + (S)-malate | intracellular | 2.3.3.9, 4.1.3.2 | LELG_00496 | -
Acetyl-CoA:carbon-dioxide ligase (ADP-forming) | H(+) + malonyl-CoA(5-) + ADP + phosphate <=> acetyl-CoA(4-) + ATP + bicarbonate | intracellular | 6.4.1.2 | LELG_00527 | -
ATP:pyruvate,water phosphotransferase | H2O + pyruvate + ATP <=> 2 H(+) + AMP + phosphoenolpyruvate + phosphate | intracellular | 2.7.9.2 | LELG_00780 | -
Succinate:ubiquinone oxidoreductase | succinate(2-) + Ubiquinone <=> Ubiquinol + fumarate(2-) | intracellular | 1.3.5.1 | LELG_00930 or LELG_01522 or LELG_01770 or LELG_03274 or LELG_04095 or LELG_05728 | -